Tetrahydrofolate biosynthesis in Savagea serpentis

Class: Cofactor biosynthesis. Proteins placed by automatic annotation (unreviewed entries).

Sub-pathway: 2-amino-4-hydroxy-6-hydroxymethyl-7,8-dihydropteridine diphosphate from 7,8-dihydroneopterin triphosphate
Step 3 of 4: dihydroneopterin aldolase (EC 4.1.2.25). Genes: folB (IRY55_12975, A0A8J7GC59)
  7,8-dihydroneopterin = 6-hydroxymethyl-7,8-dihydropterin + glycolaldehyde [RHEA:10540]
Step 4 of 4: 2-amino-4-hydroxy-6-hydroxymethyldihydropteridine diphosphokinase (EC 2.7.6.3). Genes: folK (IRY55_12970, A0A8J7KIC2)
  6-hydroxymethyl-7,8-dihydropterin + ATP = (7,8-dihydropterin-6-yl)methyl diphosphate + AMP + H(+) [RHEA:11412]

Sub-pathway: 7,8-dihydrofolate from 2-amino-4-hydroxy-6-hydroxymethyl-7,8-dihydropteridine diphosphate and 4-aminobenzoate
Step 1 of 2: dihydropteroate synthase (EC 2.5.1.15). Genes: folP (IRY55_12980, A0A8J7GDK5)
  (7,8-dihydropterin-6-yl)methyl diphosphate + 4-aminobenzoate = 7,8-dihydropteroate + diphosphate [RHEA:19949]

Sub-pathway: 5,6,7,8-tetrahydrofolate from 7,8-dihydrofolate
Step 1 of 1: dihydrofolate reductase (EC 1.5.1.3). Genes: IRY55_03110 (A0A8J7G277), dfr_DGK (IRY55_13195, A0A8J7KFI3)
  (6S)-5,6,7,8-tetrahydrofolate + NADP(+) = 7,8-dihydrofolate + NADPH + H(+) [RHEA:15009]
